Organism: Dioscorea dumetorum
Source: MapMan bin assignment (PLAZA 5.0)

Genes assigned to this bin (1):
- DDU002G0320

MapMan bin: External stimuli response > symbiont > symbiosis signalling pathway > CCaMK-IPD3 kinase complex > component IPD3/CYCLOPS
Identifier: 26.10.1.5.2
Parent bin: External stimuli response > symbiont > symbiosis signalling pathway > CCaMK-IPD3 kinase complex
